A KEGG organism pathway
Organism: Commensalibacter melissae ESL0284 (Prokaryotes > Bacteria > Alphaproteobacteria > Commensalibacter)
Genes are placed on KEGG's reference pathway by orthology. The organism may not use every step.

## Reaction sequence 1
1) Phosphoenolpyruvate + D-Erythrose 4-phosphate => 2-Dehydro-3-deoxy-D-arabino-heptonate 7-phosphate. Phosphoenolpyruvate + D-Erythrose 4-phosphate + H2O <=> 2-Dehydro-3-deoxy-D-arabino-heptonate 7-phosphate + Orthophosphate (R01826, EC 2.5.1.54). Catalysed by 3-deoxy-7-phosphoheptulonate synthase: GN303_05880.
2) 2-Dehydro-3-deoxy-D-arabino-heptonate 7-phosphate => 3-Dehydroquinate. 2-Dehydro-3-deoxy-D-arabino-heptonate 7-phosphate <=> 3-Dehydroquinate + Orthophosphate (R03083, EC 4.2.3.4). Catalysed by shikimate kinase / 3-dehydroquinate synthase: GN303_06270.
3) 3-Dehydroquinate <=> 3-Dehydroshikimate. 3-Dehydroquinate <=> 3-Dehydroshikimate + H2O (R03084, EC 4.2.1.10). Catalysed by 3-dehydroquinate dehydratase II: aroQ (GN303_00320).
4) 3-Dehydroshikimate <=> Shikimate. Shikimate + NADP+ <=> 3-Dehydroshikimate + NADPH + H+ (R02413, EC 1.1.1.25). Catalysed by shikimate dehydrogenase: GN303_04845.
5) Shikimate => Shikimate 3-phosphate. ATP + Shikimate <=> ADP + Shikimate 3-phosphate (R02412, EC 2.7.1.71). Catalysed by shikimate kinase / 3-dehydroquinate synthase: GN303_06270.
6) Shikimate 3-phosphate <=> 5-O-(1-Carboxyvinyl)-3-phosphoshikimate. Phosphoenolpyruvate + Shikimate 3-phosphate <=> Orthophosphate + 5-O-(1-Carboxyvinyl)-3-phosphoshikimate (R03460, EC 2.5.1.19). Catalysed by 3-phosphoshikimate 1-carboxyvinyltransferase: aroA (GN303_02920).
7) 5-O-(1-Carboxyvinyl)-3-phosphoshikimate => Chorismate. 5-O-(1-Carboxyvinyl)-3-phosphoshikimate <=> Chorismate + Orthophosphate (R01714, EC 4.2.3.5). Catalysed by chorismate synthase: aroC (GN303_00250).

## Reaction sequence 2
1) Chorismate => Anthranilate. Chorismate + Ammonia <=> Anthranilate + Pyruvate + H2O (R00985, EC 4.1.3.27). Catalysed by anthranilate synthase component I: trpE (GN303_04665); anthranilate synthase component II: GN303_04660. Alternatively: Chorismate + L-Glutamine <=> Anthranilate + Pyruvate + L-Glutamate (R00986, EC 4.1.3.27). Catalysed by anthranilate synthase component I: trpE; anthranilate synthase component II: GN303_04660.
2) Anthranilate <=> N-(5-Phospho-D-ribosyl)anthranilate. N-(5-Phospho-D-ribosyl)anthranilate + Diphosphate <=> Anthranilate + 5-Phospho-alpha-D-ribose 1-diphosphate (R01073, EC 2.4.2.18). Catalysed by anthranilate phosphoribosyltransferase: trpD (GN303_04655).
3) N-(5-Phospho-D-ribosyl)anthranilate <=> 1-(2-Carboxyphenylamino)-1-deoxy-D-ribulose 5-phosphate (R03509, EC 5.3.1.24). Catalysed by phosphoribosylanthranilate isomerase: GN303_07945.
4) 1-(2-Carboxyphenylamino)-1-deoxy-D-ribulose 5-phosphate <=> Indoleglycerol phosphate. 1-(2-Carboxyphenylamino)-1-deoxy-D-ribulose 5-phosphate <=> Indoleglycerol phosphate + CO2 + H2O (R03508, EC 4.1.1.48). Catalysed by indole-3-glycerol phosphate synthase: trpC (GN303_04650).
5) Indoleglycerol phosphate <=> L-Tryptophan. L-Serine + Indoleglycerol phosphate <=> L-Tryptophan + D-Glyceraldehyde 3-phosphate + H2O (R02722, EC 4.2.1.20). Catalysed by tryptophan synthase alpha chain: GN303_08555; tryptophan synthase beta chain: trpB (GN303_08550).

## Reaction sequence 3
1) Chorismate <=> Prephenate (R01715, EC 5.4.99.5). Catalysed by chorismate mutase: GN303_06950.
2) Prephenate => Phenylpyruvate. Prephenate <=> Phenylpyruvate + H2O + CO2 (R01373, EC 4.2.1.51). Catalysed by prephenate dehydratase: GN303_04525.
3) Phenylpyruvate <=> L-Phenylalanine. L-Phenylalanine + 2-Oxoglutarate <=> Phenylpyruvate + L-Glutamate (R00694, EC 2.6.1.1, 2.6.1.9). Catalysed by aspartate aminotransferase: GN303_00830, GN303_00835; histidinol-phosphate aminotransferase: GN303_00485.

## Further reactions
* Prephenate <=> 3-(4-Hydroxyphenyl)pyruvate. Prephenate + NAD+ <=> 3-(4-Hydroxyphenyl)pyruvate + CO2 + NADH + H+ (R01728, EC 1.3.1.12). Catalysed by cyclohexadieny/prephenate dehydrogenase: GN303_08055.
* 3-(4-Hydroxyphenyl)pyruvate <=> L-Tyrosine. L-Tyrosine + 2-Oxoglutarate <=> 3-(4-Hydroxyphenyl)pyruvate + L-Glutamate (R00734, EC 2.6.1.1, 2.6.1.9). Catalysed by aspartate aminotransferase: GN303_00830, GN303_00835; histidinol-phosphate aminotransferase: GN303_00485.
* L-Arogenate => L-Tyrosine. L-Arogenate + NAD+ <=> L-Tyrosine + CO2 + NADH + H+ (R00732, EC 1.3.1.43). Catalysed by cyclohexadieny/prephenate dehydrogenase: GN303_08055.
* L-Arogenate => L-Phenylalanine. L-Arogenate <=> L-Phenylalanine + H2O + CO2 (R00691, EC 4.2.1.51). Catalysed by prephenate dehydratase: GN303_04525.
* Indoleglycerol phosphate <=> Indole. Indoleglycerol phosphate <=> Indole + D-Glyceraldehyde 3-phosphate (R02340, EC 4.2.1.20). Catalysed by tryptophan synthase alpha chain: GN303_08555; tryptophan synthase beta chain: trpB.
* Indole => L-Tryptophan. L-Serine + Indole <=> L-Tryptophan + H2O (R00674, EC 4.2.1.20). Catalysed by tryptophan synthase alpha chain: GN303_08555; tryptophan synthase beta chain: trpB.

## Compounds on the reference map, across all species
Phosphoenolpyruvate; L-Tryptophan; L-Phenylalanine; L-Tyrosine; Anthranilate; 5-Phospho-alpha-D-ribose 1-diphosphate; Phenylpyruvate; 3,4-Dihydroxybenzoate; Chorismate; Prephenate; D-Erythrose 4-phosphate; Quinate; D-Fructose 1,6-bisphosphate; L-Aspartate 4-semialdehyde; Indole; Shikimate; 3-Hydroxybenzoate; L-Arogenate; 3-Dehydroquinate; D-Fructose 1-phosphate; 3-(4-Hydroxyphenyl)pyruvate; 5-O-(1-Carboxyvinyl)-3-phosphoshikimate; 1-(2-Carboxyphenylamino)-1-deoxy-D-ribulose 5-phosphate; 3-Dehydroshikimate; Shikimate 3-phosphate; Indoleglycerol phosphate; N-(5-Phospho-D-ribosyl)anthranilate; 2-Dehydro-3-deoxy-D-arabino-heptonate 7-phosphate; 6-Deoxy-5-ketofructose 1-phosphate; 2-Amino-3,7-dideoxy-D-threo-hept-6-ulosonic acid; L-Homophenylalanine; 2-Oxo-4-phenylbutyric acid; 2-Benzylmalic acid; 3-Benzylmalic acid; (4R,5R)-4,5-Dihydroxycyclohexa-1(6),2-diene-1-carboxylate

This pathway is Phenylalanine, tyrosine and tryptophan biosynthesis - Commensalibacter melissae ESL0284.
KEGG pathway comm00400
Class: Metabolism > Amino acid metabolism

## Modules complete in this genome
* Shikimate pathway, phosphoenolpyruvate + erythrose-4P => chorismate (M00022)
* Tryptophan biosynthesis, chorismate => tryptophan (M00023)

## Related pathways
* Glycolysis / Gluconeogenesis; Pentose phosphate pathway; Ubiquinone and other terpenoid-quinone biosynthesis; Tyrosine metabolism; Phenylalanine metabolism; Tryptophan metabolism; Carbon fixation by Calvin cycle; Folate biosynthesis
